Methane metabolism in Equus caballus
Subsystem of Path2Models BMID000000140317, a genome-scale metabolic model of Equus caballus. It holds 20 reactions and 38 genes.
The model assigns no subsystems; reactions are grouped by the KEGG pathway of their KEGG reaction, so a group may be only a fragment of its pathway. Arrows are two-way because the pipeline did not curate directions.

reaction | equation | compartment | EC | gene rule | PMID
D-fructose-1,6-bisphosphate D-glyceraldehyde-3-phosphate-lyase (glycerone-phosphate-forming) | D-fructofuranose 1,6-bisphosphate(4-) <=> D-glyceraldehyde 3-phosphate + glycerone phosphate | intracellular | 4.1.2.13 | ALDOB or ALDOC or ALDOA | -
ATP:glycerone phosphotransferase | H(+) + ADP + glycerone phosphate <=> ATP + glycerone | intracellular | 2.7.1.29 | TKFC | -
ATP:D-fructose-6-phosphate 1-phosphotransferase | H(+) + D-fructofuranose 1,6-bisphosphate(4-) + ADP <=> ATP + beta-D-fructofuranose 6-phosphate(2-) | intracellular | 2.7.1.11 | PFKM or PFKL or PFKP or FBP2 or FBP1 | -
D-Fructose-1,6-bisphosphate 1-phosphohydrolase | H2O + D-fructofuranose 1,6-bisphosphate(4-) <=> beta-D-fructofuranose 6-phosphate(2-) + phosphate | intracellular | 3.1.3.11 | FBP2 or FBP1 or PFKM or PFKL or PFKP | -
Acetate:CoA ligase (AMP-forming) | diphosphate(3-) + AMP + acetyl-CoA(4-) <=> CoA + acetate + ATP | intracellular | 6.2.1.1 | ACSS2 or ACSS1 | -
(S)-malate:NAD+ oxidoreductase | H(+) + NADH(2-) + oxaloacetate <=> NAD(+) + (S)-malate | intracellular | 1.1.1.299, 1.1.1.37, 1.1.1.38 | MDH1 or MDH2 | -
3-Phospho-D-glycerate:NAD+ 2-oxidoreductase | H(+) + NADH(2-) + 3-phospho-hydroxypyruvate <=> 3-phospho-D-glycerate + NAD(+) | intracellular | 1.1.1.95 | PHGDH | -
2-Phospho-D-glycerate 2,3-phosphomutase | 3-phospho-D-glycerate <=> 2-phospho-D-glycerate | intracellular | 5.4.2.1, 5.4.2.4 | PGAM2 or BPGM or PGAM1 | -
2-phospho-D-glycerate hydro-lyase (phosphoenolpyruvate-forming) | H2O + phosphoenolpyruvate <=> 2-phospho-D-glycerate | intracellular | 4.2.1.11 | ENO1 or ENO2 or ENO3 | -
D-Glycerate:NAD+ 2-oxidoreductase | H(+) + NADH(2-) + 3-hydroxypyruvate <=> D-glycerate + NAD(+) | intracellular | 1.1.1.26, 1.1.1.29, 1.1.1.79, 1.1.1.81 | GRHPR | -
methanol:NAD+ oxidoreductase | H(+) + NADH(2-) + formaldehyde <=> methanol + NAD(+) | intracellular | 1.1.1.244 | PRDX6 or CAT | -
Methanol:oxygen oxidereductase | hydrogen peroxide + formaldehyde <=> methanol + dioxygen | intracellular | 1.1.3.13 | PRDX6 or CAT | -
methanol:ferricytochrome-c oxidoreductase | 2 H(+) + 2 ferrocytochrome c + formaldehyde <=> methanol + 2 ferricytochrome c | intracellular | 1.1.2.7 | PRDX6 or CAT | -
3-Phosphoserine:2-oxoglutarate aminotransferase | 2-oxoglutarate + O-phospho-L-serine <=> 3-phospho-hydroxypyruvate + L-glutamate | intracellular | 2.6.1.52 | PSAT1 | -
O-phospho-L-serine phosphohydrolase | H2O + O-phospho-L-serine <=> L-serine + phosphate | intracellular | 3.1.3.2, 3.1.3.26, 3.1.3.3, 3.1.3.8 | PSPH | -
L-Serine:glyoxylate aminotransferase | L-serine + glyoxylate <=> glycine + 3-hydroxypyruvate | intracellular | 2.6.1.45 | AGXT | -
5,10-Methylenetetrahydrofolate:glycine hydroxymethyltransferase | (6R)-5,10-methylenetetrahydrofolate + H2O + glycine <=> L-serine + (6S)-5,6,7,8-tetrahydrofolate | intracellular | 2.1.2.1 | SHMT2 or SHMT1 or AMT | -
phosphate:oxaloacetate carboxy-lyase (adding phosphate;phosphoenolpyruvate-forming) | H(+) + oxaloacetate + phosphate <=> CO(2) + H2O + phosphoenolpyruvate | intracellular | 4.1.1.31 | PCK2 or PCK1 | -
pyruvate:ferredoxin 2-oxidoreductase (CoA-acetylating) | H(+) + CO(2) + reduced ferredoxin + acetyl-CoA(4-) <=> CoA + oxidized ferredoxin + pyruvate | intracellular | 1.2.7.-, 1.2.7.1 | PDHB or DLD or PDHA1 or PDHX or DLAT | -
ATP:pyruvate,water phosphotransferase | H2O + pyruvate + ATP <=> 2 H(+) + AMP + phosphoenolpyruvate + phosphate | intracellular | 2.7.9.2 | PKLR or PKM | -

Genes: ALDOB, ALDOC, ALDOA, ENO1, ENO2, ENO3, PGAM2, BPGM, PGAM1, PFKM, PFKL, PFKP, FBP2, FBP1, ACSS2, ACSS1, MDH1, MDH2, AGXT, PHGDH, PSAT1, PSPH, SHMT2, SHMT1, AMT, GRHPR, TKFC, PRDX6, CAT, PDHB, DLD, PDHA1, PDHX, DLAT, PCK2, PCK1, PKLR, PKM